Organism: Chenopodium quinoa
Source: MapMan bin assignment (PLAZA 5.0)

Genes assigned to this bin (6):
- LOC110681820 (kinesin-like protein KIN-10C)
- LOC110689406 (kinesin-like protein KIN-10A)
- LOC110694649 (kinesin-like protein KIN-10C)
- LOC110716424 (kinesin-like protein KIN-10B)
- LOC110717858 (kinesin-like protein KIN-10A)
- LOC110735302 (kinesin-like protein KIN-10B)

MapMan bin: Cytoskeleton organisation > microtubular network > Kinesin microtubule-based motor protein activities > motor protein (Kinesin-10)
Identifier: 20.1.3.9
Parent bin: Cytoskeleton organisation > microtubular network > Kinesin microtubule-based motor protein activities
